One subsystem of Hypericibacter-adhaerens (paromita98/RECONSTRUCTION-OF-GENOME-SCALE-METABOLIC-MODEL), a genome-scale metabolic model of Hypericibacter adhaerens: 14 reactions and 15 genes.

1. carbonate hydro-lyase (carbon-dioxide-forming), EC 4.2.1.1
   H+ + H2CO3 <-> H2O + CO2  (cytosol)
   Genes: NZ_CP042582_1_2606575_2605394 and NZ_CP042582_1_2612794_2611769 and NZ_CP042582_1_2618575_2617184

2. (S)-malate:NAD+ oxidoreductase (decarboxylating), EC 1.1.1.38
   NAD + L-Malate -> CO2 + Pyruvate + NADH  (cytosol)
   Genes: NZ_CP042582_1_2116202_2117374 or NZ_CP042582_1_4633304_4632132 or NZ_CP042582_1_5497379_5498635

3. ATP:pyruvate,phosphate phosphotransferase, EC 2.7.9.1
   Phosphate + Pyruvate + ATP -> PPi + 2 H+ + AMP + Phosphoenolpyruvate  (cytosol)
   Genes: NZ_CP042582_1_1482099_1484702

4. phosphate:oxaloacetate carboxy-lyase (adding phosphate;phosphoenolpyruvate-forming), EC 4.1.1.31
   H2O + CO2 + Phosphoenolpyruvate -> Phosphate + H+ + Oxaloacetate  (cytosol)

5. oxaloacetate carboxy-lyase (pyruvate-forming), EC 1.1.1.40
   H+ + Oxaloacetate -> CO2 + Pyruvate  (cytosol)
   Genes: NZ_CP042582_1_2116166_2117368 or NZ_CP042582_1_4633304_4632132 or NZ_CP042582_1_5497400_5498599

6. L-Alanine:2-oxoglutarate aminotransferase, EC 2.6.1.2
   2-Oxoglutarate + L-Alanine <-> Pyruvate + L-Glutamate  (cytosol)

7. L-Aspartate:2-oxoglutarate aminotransferase, EC 2.6.1.1
   2-Oxoglutarate + L-Aspartate <-> L-Glutamate + Oxaloacetate  (cytosol)
   Genes: NZ_CP042582_1_1110880_1112058 or NZ_CP042582_1_1936858_1938024 or NZ_CP042582_1_2632796_2633956

8. L-Phenylalanine:2-oxoglutarate aminotransferase, EC 2.6.1.1, 2.6.1.57, 2.6.1.27
   2-Oxoglutarate + L-Phenylalanine <-> L-Glutamate + Phenylpyruvate  (cytosol)
   Genes: NZ_CP042582_1_1110883_1112049 or NZ_CP042582_1_1936858_1938024 or NZ_CP042582_1_2632796_2633956

9. L-Tyrosine:2-oxoglutarate aminotransferase, EC 2.6.1.1
   2-Oxoglutarate + L-Tyrosine <-> L-Glutamate + p-hydroxyphenylpyruvate  (cytosol)
   Genes: NZ_CP042582_1_1110880_1112058 or NZ_CP042582_1_1936858_1938024 or NZ_CP042582_1_2632796_2633956

10. L-Cysteine:2-oxoglutarate aminotransferase, EC 2.6.1.1
   2-Oxoglutarate + L-Cysteine <-> L-Glutamate + Mercaptopyruvate  (cytosol)
   Genes: NZ_CP042582_1_1110880_1112058 or NZ_CP042582_1_1936858_1938024 or NZ_CP042582_1_2632796_2633956

11. L-Cysteate:2-oxoglutarate aminotransferase, EC 2.6.1.1
   2-Oxoglutarate + L-Cysteate <-> L-Glutamate + 3-Sulfopyruvate  (cytosol)
   Genes: NZ_CP042582_1_1110880_1112058 or NZ_CP042582_1_1936858_1938024 or NZ_CP042582_1_2632796_2633956

12. 3-Sulfino-L-alanine:2-oxoglutarate aminotransferase, EC 2.6.1.1
   2-Oxoglutarate + 3-Sulfinoalanine <-> L-Glutamate + 3-Sulfinopyruvate  (cytosol)
   Genes: NZ_CP042582_1_1110880_1112058 or NZ_CP042582_1_1936858_1938024 or NZ_CP042582_1_2632796_2633956

13. L-erythro-4-Hydroxyglutamate:2-oxoglutarate aminotransferase, EC 2.6.1.1
   2-Oxoglutarate + (2S,4R)-2-amino-4-hydroxypentanedioate <-> L-Glutamate + (2R)-2-hydroxy-4-oxopentanedioate  (cytosol)
   Genes: NZ_CP042582_1_1110880_1112058 or NZ_CP042582_1_1936858_1938024 or NZ_CP042582_1_2632796_2633956

14. (S)-malate:NAD+ oxidoreductase, EC 1.1.1.37
   NAD + L-Malate <-> H+ + NADH + Oxaloacetate  (cytosol)
   Genes: NZ_CP042582_1_4872494_4873447 or NZ_CP042582_1_5237069_5236122

Genes: NZ_CP042582_1_2606575_2605394, NZ_CP042582_1_2612794_2611769, NZ_CP042582_1_2618575_2617184, NZ_CP042582_1_1482099_1484702, NZ_CP042582_1_2116202_2117374, NZ_CP042582_1_4633304_4632132, NZ_CP042582_1_5497379_5498635, NZ_CP042582_1_2116166_2117368, NZ_CP042582_1_5497400_5498599, NZ_CP042582_1_4872494_4873447, NZ_CP042582_1_5237069_5236122, NZ_CP042582_1_1110880_1112058, NZ_CP042582_1_1936858_1938024, NZ_CP042582_1_2632796_2633956, NZ_CP042582_1_1110883_1112049

Subsystem: C4 photosynthetic carbon assimilation cycle, NAD-ME type